EMBL GEMs Herbidospora sakaeratensis NBRC 102641, a genome-scale metabolic model of Herbidospora sakaeratensis NBRC 102641: subsystems with one or two reactions
The model file names no subsystems; reactions are grouped by the subsystem or pathway that their identifiers have in BiGG, VMH, KEGG or MetaCyc, so a group may be only a fragment of its pathway.

- 2-Oxoglutarate + H+ + Isochorismate -> 2-Succinyl-6-hydroxy-2,4-cyclohexadiene-1-carboxylate + CO2 + Pyruvate in the cytosol. 2 succinyl 6 hydroxy 2 4 cyclohexadiene 1 carboxylate synthase (EC 2.2.1.9, 2.5.1.64, 4.1.1.71), encoded by WP_062332274.1.
Subsystem: Ubiquinone and other terpenoid-quinone biosynthesis

- CoA + 3-Oxoadipyl-CoA -> Acetyl-CoA + Succinyl-CoA in the cytosol. 3-oxoadipyl-CoA thiolase (EC 2.3.1.174), encoded by WP_062338566.1 or WP_062342129.1.
Subsystem: Benzoate degradation

- 5-Carboxymethyl-2-hydroxymuconate -> 5-Carboxy-2-oxohept-3-enedioate in the cytosol. 5 carboxymethyl 2 hydroxymuconate delta isomerase (EC 5.3.3.10), no gene assigned.
- 2-Hydroxyhepta-2-4-dienedioate <-> 2-Oxohept-3-ene-1,7-dioate in the cytosol. 2-hydroxyhepta-2,4-diene-1,7-dioate isomerase, encoded by WP_062339202.1 or WP_062341418.1.
Subsystem: Tyrosine metabolism

- N-Acetyl-D-glucosamine 6-phosphate <-> N-Acetyl-D-glucosamine 1-phosphate in the cytosol. Phosphoacetylglucosamine mutase (EC 5.4.2.3), encoded by WP_062337751.1.
Subsystem: Aminosugars metabolism

- (S)-2-Acetolactate + H+ -> CO2 + R Acetoin in the cytosol. Acetolactate decarboxylase (EC 4.1.1.5), encoded by WP_062339606.1.
Subsystem: Carbohydrate Metabolism

- ATP + Deoxycytidine -> ADP + DCMP + H+ in the cytosol. Deoxycytidine kinase (EC 2.7.1.145, 2.7.1.213, 2.7.1.74), no gene assigned.
- 2 H2O + O2 + Urate -> Allantoin + CO2 + Hydrogen peroxide in the cytosol. Uricase (EC 1.7.3.3), encoded by WP_062342546.1.
Subsystem: Nucleotides and nucleic acids

- DAMP + DATP <-> 2 DADP in the cytosol. Adenylate kinase (d form), encoded by WP_062337771.1.
- ATP + H+ + Sulfate -> Adenosine 5'-phosphosulfate + Diphosphate in the cytosol. Sulfate adenylyltransferase (EC 2.7.7.4), encoded by (WP_062331732.1 and WP_062331737.1) or (WP_062338901.1 and WP_062341507.1).
Subsystem: Nucleotides

- Adenosine + GTP -> AMP + GDP + H+ in the cytosol. Adenosine kinase, encoded by WP_062342439.1.
- Adenosine + DGTP -> AMP + DGDP + H+ in the cytosol. Adenosine kinase, encoded by WP_062342439.1.
Subsystem: Purine synthesis

- Acetamide [extracellular space] <-> Acetamide [cytosol]. Acetamide transport, extracellular, no gene assigned.
Subsystem: Transport of unknown mechanism

- 5-amino-1-(5-phospho-D-ribosyl)imidazole + H2O -> 4-Amino-5-hydroxymethyl-2-methylpyrimidine + Glycolaldehyde + 0.5 O2 + Phosphate in the cytosol. 4 amino 5 hydroxymethyl 2 methylpyrimidine synthetase, no gene assigned.
Subsystem: Coenzymes and prosthetic groups

- 5-amino-1-(5-phospho-D-ribosyl)imidazole + CO2 <-> 5-amino-1-(5-phospho-D-ribosyl)imidazole-4-carboxylate + H+ in the cytosol. Phosphoribosylaminoimidazole carboxylase (EC 4.1.1.21), encoded by (WP_062335368.1 and WP_062342993.1) or (WP_062342991.1 and WP_062342993.1).
Subsystem: IMP Biosynthesis

- D-Glyceraldehyde + H+ + NADPH -> Glycerol + NADP+ in the cytosol. Alcohol dehydrogenase  glycerol  NADP (EC 1.1.1.72), encoded by WP_062333422.1.
- D-Glyceraldehyde + H2O + NAD+ -> (R)-Glycerate + 2 H+ + NADH in the cytosol. D-Glyceraldehyde dehydrogenase (EC 1.2.1.3), encoded by WP_062340885.1.
Subsystem: Glycerolipid metabolism

- 2-Demethylmenaquinone 8 + S-Adenosyl-L-methionine + H+ -> S-Adenosyl-L-homocysteine + Menaquinol 8 in the cytosol. S-adenosylmethione:2-demthylmenaquinone methyltransferase (menaquinone 8), encoded by WP_062340568.1.
Subsystem: Ubiquinone Biosynthesis

- Betaine aldehyde + H2O + NADP+ -> Glycine betaine + 2 H+ + NADPH in the cytosol. Betaine-aldehyde dehydrogenase (EC 1.2.1.8), encoded by WP_062337199.1.
- H2O + Choline sulfate -> Choline + H+ + Sulfate in the cytosol. CHOLINE-SULFATASE-RXN (EC 3.1.6.6), encoded by WP_083977602.1.
Subsystem: Alternate Carbon and Nitrogen source, Amines and Polyamines Metabolism

- CTP + H+ + H2O -> Ammonium + UTP in the cytosol. DCTP deaminase (EC 3.5.4.13), encoded by WP_062338004.1.
- DUMP + H+ + 5,10-Methylenetetrahydrofolate + NADPH -> DTMP + NADP+ + 5,6,7,8-Tetrahydrofolate in the cytosol. Thymidylate synthase (FAD dependent) (EC 2.1.1.148), encoded by WP_062332185.1.
Subsystem: Pyrimidine metabolism

- Dihydroneopterin -> Glycolaldehyde + 2 Amino 4 hydroxy 6 hydroxymethyl 7 8 dihydropteridine in the cytosol. Dihydroneopterin aldolase, no gene assigned.
Subsystem: Folate biosynthesis

- (S)-Dihydroorotate + Menaquinone 6 <-> Orotate + Menaquinol 6 in the cytosol. DHORD3 (EC 1.3.3.1), encoded by WP_062337433.1.
Subsystem: UTP/CTP de novo Synthesis

- GTP + 3 H2O -> Formate + 2 H+ + Diphosphate + 2 5 Diamino 6 hydroxy 4 5 phosphoribosylamino pyrimidine in the cytosol. GTP cyclohydrolase II, encoded by WP_062337244.1 or WP_062342676.1.
- H+ + H2O + 2 5 Diamino 6 hydroxy 4 5 phosphoribosylamino pyrimidine -> 5-Amino-6-(5'-phosphoribosylamino)uracil + Ammonium in the cytosol. Diaminohydroxyphosphoribosylaminopyrimidine deaminase, encoded by WP_083977772.1.
Subsystem: Riboflavin metabolism

- Formate + NAD+ -> CO2 + NADH in the cytosol. Formate dehydrogenase (EC 1.2.1.2), encoded by WP_062337068.1.
Subsystem: Methane metabolism

- CO2 + H+ + Ferredoxin (reduced form 4:2) -> Formate + Ferredoxin (oxidized form 4:2) in the cytosol. Formate Dehydrogenase(Ferredoxin dependent), encoded by WP_062337021.1 or WP_062337360.1.
Subsystem: Wood Ljungadhl Pathway

- NADP+ + Reduced ferredoxin <-> H+ + NADPH + Oxidized ferredoxin in the cytosol. FRDO (EC 1.18.1.2), encoded by WP_062338434.1 and WP_062338435.1.
Subsystem: Respiratory chain

- 5,6,7,8-Tetrahydrofolate + S Aminomethyldihydrolipoylprotein -> 5,10-Methylenetetrahydrofolate + Ammonium + Dihydrolipolprotein in the cytosol. Glycine cleavage complex (EC 2.1.2.10), encoded by WP_062330443.1 or WP_062336432.1.
Subsystem: One carbon pool by folate

- 2 Reduced glutathione + Hydrogen peroxide -> Oxidized glutathione + 2 H2O in the cytosol. Glutathione peridoxase (EC 1.11.1.9), encoded by WP_062333782.1.
Subsystem: Glutathione metabolism

- 3-hydroxycinnamic acid [extracellular space] + H+ [extracellular space] <-> 3-hydroxycinnamic acid [cytosol] + H+ [cytosol]. 3-hydroxycinnamic acid transport via proton symport, reversible, encoded by WP_062341151.1.
- 3-(3-hydroxy-phenyl)propionate [extracellular space] + H+ [extracellular space] <-> 3-(3-hydroxy-phenyl)propionate [cytosol] + H+ [cytosol]. 3-(3-hydroxyphenyl)propionate transport via proton symport, reversible, encoded by WP_062341151.1.
Subsystem: Putative Transporters

- Potassium [cytosol] + H+ [extracellular space] -> H+ [cytosol] + Potassium [extracellular space]. Potassium transport out via proton antiport, encoded by WP_062336923.1.
- Nitrite [cytosol] -> Nitrite [extracellular space]. Nitrite transport, extracellular, encoded by WP_062340294.1.
Subsystem: Channel-type facilitator

- H2O + Laminaribiose -> 2 D-Glucose in the cytosol. Laminaribiase, encoded by WP_062332556.1 or WP_083976300.1.
- 14 H2O + Laminarin (n=30 repeat units, beta -1,3 glc) -> 15 Laminaribiose in the extracellular space. Laminarinase (extracellular), encoded by WP_062341580.1.
Subsystem: Laminarine Metabolism

- H+ + NADPH + 0.5 O2 -> H2O + NADP+ in the cytosol. Mehler reaction (EC 1.6.3.2), encoded by WP_062335722.1.
Subsystem: Photosynthesis

- D-Glucose 6-phosphate -> 1D-myo-Inositol 1-phosphate in the cytosol. Myo Inositol 1 phosphate synthase (EC 5.5.1.4), encoded by WP_062331596.1 or WP_062340934.1.
Subsystem: Inositol phosphate metabolism

- CoA + NAD+ + Propanal <-> H+ + NADH + Propanoyl-CoA in the cytosol. Methylmalonate-semialdehyde dehydrogenase (propanol) (EC 1.2.1.87), encoded by WP_062340829.1.
Subsystem: 1 2 Propanediol Catabolism

- CoA + Malonate semialdehyde + NAD+ -> Acetyl-CoA + CO2 + NADH in the cytosol. Methylmalonate-semialdehyde dehydrogenase (malonic semialdehyde) (EC 1.2.1.27), encoded by WP_062340829.1.
Subsystem: Inositol Metabolism

- Maltoheptaose -> Maltooligosyltrehalose in the cytosol. MOTS, encoded by WP_083976528.1.
- H2O + Maltooligosyltrehalose -> Maltopentaose + Trehalose in the cytosol. MOTH, encoded by WP_062335726.1.
Subsystem: Sugar Metabolism

- 3 H+ [cytosol] + NADH [cytosol] + Ubiquinone [cytosol] -> NAD+ [cytosol] + 2 H+ [extracellular space] + Ubiquinol [cytosol]. NADH dehydrogenase, encoded by WP_062337019.1.
Subsystem: Energy Metabolism

- ATP + Deamino-NAD+ + L-Glutamine + H2O -> AMP + L-Glutamate + H+ + NAD+ + Diphosphate in the cytosol. Nicotinate-mononucleotide adenylyltransferase (EC 6.3.5.1), encoded by WP_062339941.1.
- H2O + NMN -> Phosphate + N Ribosylnicotinamide C11H15N2O5 in the cytosol. Nicotinamide ribonucleotide phosphohydrolase (EC 3.1.3.5), no gene assigned.
Subsystem: NAD Metabolism

- H+ + Nicotinate + 5-Phospho-alpha-D-ribose 1-diphosphate -> Nicotinate D-ribonucleotide + Diphosphate in the cytosol. NAPRTase (EC 2.4.2.11), encoded by WP_062335920.1.
Subsystem: Nicotinate and nicotinamide metabolism

- ATP + IDP -> ADP + ITP in the cytosol. Nucleoside diphosphate kinase  ATPIDP (EC 2.7.4.6), encoded by WP_062335193.1 or WP_062340071.1.
Subsystem: Purine metabolism

- H+ + Ammonia <-> Ammonium in the cytosol. Ammomnium proton dissociation, spontaneous (no gene).
Subsystem: Other

- ATP + H2O -> ADP + H+ + Phosphate in the cytosol. Nucleoside-triphosphatase (ATP) (EC 3.6.4.9), encoded by WP_062340262.1 or WP_062340538.1 or WP_083977676.1.
- ATP + H2O -> ADP + H+ + Phosphate in the cytosol. ATP maintenance requirement (EC 3.6.1.15, 3.6.1.3, 3.6.1.5), spontaneous (no gene).
Subsystem: Biomass and maintenance functions

- H+ + Oxalate -> CO2 + Formate in the cytosol. Oxalate decarboxylase (EC 4.1.1.2), encoded by WP_062331387.1.
Subsystem: Photorespiration/Glyoxylate Degredation

- H+ + Pyruvate + Lipoamide -> CO2 + S-Acetyldihydrolipoamide in the cytosol. Pyruvate dehydrogenase (lipoamide) (EC 1.2.4.1), encoded by WP_062340697.1 or (WP_062337469.1 and WP_083975284.1).
- CoA + S-Acetyldihydrolipoamide <-> Acetyl-CoA + Dihydrolipoamide in the cytosol. Pyruvate dehydrogenase (dihydrolipoamide) reversible (EC 2.3.1.12), no gene assigned.
Subsystem: Gluconeogenesis

- ATP + Diphosphate -> ADP + Inorganic triphosphate in the cytosol. Polyphosphate kinase, encoded by WP_062338884.1 or WP_062340821.1.
- ATP + Phosphate -> ADP + Diphosphate in the cytosol. Polyphosphate kinase, encoded by WP_062340821.1.
Subsystem: Respiration

- D-4'-Phosphopantothenate + ATP + L-Cysteine -> N-((R)-4-Phosphopantothenoyl)-L-cysteine + AMP + H+ + Diphosphate in the cytosol. 4'-Phosphopantothenate:L-cysteine ligase (EC 6.3.2.5), encoded by WP_062342649.1.
Subsystem: CoA Biosynthesis

- O2 + Pyridoxine -> Hydrogen peroxide + Pyridoxal in the cytosol. Pyridoxine oxidase (EC 1.4.3.5), encoded by WP_062337866.1.
Subsystem: Vitamin B6 metabolism

- 2 Hydrogen peroxide + Pyridoxamine -> 2 H2O + Ammonium + 0.5 O2 + Pyridoxal in the cytosol. Pyridoxal oxidase (EC 1.4.3.5), encoded by WP_062337866.1.
Subsystem: Pyridoxine Metabolism

- H2O + Raffinose -> D-Fructose + Melibiose in the periplasm. Raffinose hydrolase (EC 3.2.1.26), no gene assigned.
Subsystem: Alternate Carbon source

- H+ [extracellular space] + D-Sorbitol [extracellular space] -> H+ [cytosol] + D-Sorbitol [cytosol]. D sorbitol transport in via proton symport, no gene assigned.
Subsystem: Secondary transporters

- Isochorismate + Succinic semialdehyde -> 2-Succinyl-6-hydroxy-2,4-cyclohexadiene-1-carboxylate + Pyruvate in the cytosol. SHCHCS, encoded by WP_062332274.1.
- Fe2+ + Sirohydrochlorin 2 -> 2 H+ + Siroheme in the cytosol. SHCHF2, encoded by WP_062342283.1.
Subsystem: Cofactor Metabolism

- H+ + NADPH + Succinyl-CoA <-> CoA + NADP+ + Succinic semialdehyde in the cytosol. Succinyl-coA reductase (NADPH) (EC 1.2.1.76), encoded by WP_062339366.1.
Subsystem: Oxidoreduction of electron transfer metabolites

- Hydrogen peroxide + Reduced thioredoxin -> 2 H2O + Oxidized thioredoxin in the cytosol. Hydrogen peroxide reductase (thioredoxin) (EC 1.11.1.16), encoded by (WP_030452614.1 and WP_062335986.1) or (WP_062331051.1 and WP_062335986.1) or (WP_062335986.1 and WP_062340049.1).
Subsystem: Cofactor and Prosthetic Group Metabolism

- H2O + Thiamin -> 4-Amino-5-hydroxymethyl-2-methylpyrimidine + 4-Methyl-5-(2-hydroxyethyl)-thiazole + H+ in the cytosol. Thiaminase (EC 3.5.99.2), encoded by WP_062332604.1 or WP_062340465.1.
Subsystem: Thiamine metabolism

- 2-Oxoglutarate + L-Tryptophan <-> L-Glutamate + Indolepyruvate in the cytosol. Tryptophan transaminase (EC 2.6.1.27), encoded by WP_062334808.1 or WP_062339175.1 or WP_062340980.1 or WP_083977449.1.
Subsystem: Tryptophan metabolism

- H2O + UDP-N-acetyl-D-glucosamine -> N-Acetyl-D-mannosamine + H+ + UDP in the cytosol. UDP-N-acetyl-D-glucosamine 2-epimerase (Hydrolysis) (EC 5.1.3.7), encoded by WP_062338229.1.
Subsystem: Aminosugar metabolism

- 2 H+ + H2O + Urea -> CO2 + 2 Ammonium in the cytosol. Urease (EC 3.5.1.5), encoded by WP_062340111.1 and WP_062340112.1 and WP_062340113.1.
Subsystem: UREA CYCLE

- ATP [cytosol] + H2O [cytosol] + Urea [periplasm] -> ADP [cytosol] + H+ [cytosol] + Phosphate [cytosol] + Urea [cytosol]. Urea transport via ABC system (periplasm), encoded by WP_062340107.1 and WP_062340108.1 and WP_062340110.1 and WP_063817857.1 and WP_083977201.1.
Subsystem: Transport, ABC system